Protein lipoylation via endogenous pathway in Fusarium culmorum

Class: Protein modification. Proteins placed by automatic annotation (unreviewed entries).

Sub-pathway: protein N(6)-(lipoyl)lysine from octanoyl-[acyl-carrier-protein]
Step 2 of 2: lipoyl synthase (EC 2.8.1.8). Genes: FCULG_00010317 (A0A2T4GEF7)
  [[Fe-S] cluster scaffold protein carrying a second [4Fe-4S](2+) cluster] + N(6)-octanoyl-L-lysyl-[protein] + 2 oxidized [2Fe-2S]-[ferredoxin] + 2 S-adenosyl-L-methionine + 4 H(+) = [[Fe-S] cluster scaffold protein] + N(6)-[(R)-dihydrolipoyl]-L-lysyl-[protein] + 4 Fe(3+) + 2 hydrogen sulfide + 2 5'-deoxyadenosine + 2 L-methionine + 2 reduced [2Fe-2S]-[ferredoxin] [RHEA:16585]

Not placed at a step:
Other members. Genes: FCULG_00002415 (A0A2T4GIY7)
